# Multi-process regulation > Programmed Cell Death (PCD) system > vacuole-mediated cell death > metacaspase-like regulator (MCP2)

Organism: Trochodendron aralioides
Source: MapMan bin assignment (PLAZA 5.0)

Genes assigned to this bin (2):
- TAR623G1069
- TAR626G0305

Identifier: 27.2.4.3
Parent bin: Multi-process regulation > Programmed Cell Death (PCD) system > vacuole-mediated cell death
